# Gstm2
Organism: Mus musculus (translated from human by orthology)
Evidence: text mining, prediction, high-throughput screens or automatic expansion of pathway diagrams; not curated as such by hand
Identifier: P15626
Protein name: Glutathione S-transferase Mu 2

Text-mined or predicted regulation:
1. Hmga1 (High mobility group protein HMG-I/HMG-Y) induces transcription of Gstm2 [ExTRI; PMID 11906180, 12907668]
2. Spi1 (Transcription factor PU.1) induces transcription of Gstm2 [ExTRI; PMID 11124259, 8887557]
3. Ahr induces transcription of Gstm2 [ExTRI; PMID 12051995]
4. Pax5 (Paired box protein Pax-5) induces transcription of Gstm2 [ExTRI; PMID 9722295]
5. Tbp (TATA-box-binding protein) induces transcription of Gstm2 [ExTRI; PMID 12016223]